NAD(+) biosynthesis in Dethiosulfovibrio peptidovorans DSM 11002

Class: Cofactor biosynthesis. Proteins placed by automatic annotation (unreviewed entries).

Sub-pathway: deamido-NAD(+) from nicotinate D-ribonucleotide
Step 1 of 1: nicotinate-nucleotide adenylyltransferase (EC 2.7.7.18). Genes: nadD (Dpep_2142, D2Z3C4)
  nicotinate beta-D-ribonucleotide + ATP + H(+) = deamido-NAD(+) + diphosphate [RHEA:22860]

Sub-pathway: NAD(+) from deamido-NAD(+) (ammonia route)
Step 1 of 1: NAD(+) synthase (EC 6.3.1.5). Genes: nadE (Dpep_2165, D2Z3E7)
  deamido-NAD(+) + NH4(+) + ATP = AMP + diphosphate + NAD(+) + H(+) [RHEA:21188]
